EIF5A hypusination in Gossypium harknessii

Class: Protein modification. Proteins placed by automatic annotation (unreviewed entries).

Member: deoxyhypusine monooxygenase (EC 1.14.99.29). Genes: Gohar_016017 (A0A7J9G240)
  [eIF5A protein]-deoxyhypusine + AH2 + O2 = [eIF5A protein]-hypusine + A + H2O [RHEA:14101]
